Beta oxidation of unsaturated fatty acids (n-9) (mitochondrial) in Bos taurus
Subsystem of 9913 (GEMsforTrophicLevels), a genome-scale metabolic model of Bos taurus. It holds 21 reactions and 15 genes.

reaction | equation | compartment | EC | gene rule | PMID
Medium-Chain Acyl Coenzyme A Dehydrogenase | (13Z)-docosenoyl-CoA + FAD → FADH2 + trans,cis-2,13-docosadienoyl-CoA | mitochondria | 1.3.8.7, 1.3.8.8, 1.3.8.9, 1.3.99.- | ACADVL or ACAD9 or ACADL or ACADM | -
Enoyl Coenzyme A Hydratase | H2O + trans,cis-2,13-docosadienoyl-CoA → 3(S)-hydroxy-13-cis-docosenoyl-CoA | mitochondria | 4.2.1.17 | HADHA and ENSBTAG00000017710 and EHHADH | -
3-Hydroxyacyl Coenzyme A Dehydrogenase | 3(S)-hydroxy-13-cis-docosenoyl-CoA + NAD+ → 3-oxo-13cis-docosenoyl-CoA + H+ + NADH | mitochondria | 1.1.1.35, 1.1.1.211 | (HADH or ENSBTAG00000039406) and HADHA and HSD17B10 | -
Acetyl Coenzyme A C-Acyltransferase | 3-oxo-13cis-docosenoyl-CoA + CoA → (11Z)-eicosenoyl-CoA + acetyl-CoA | mitochondria | 2.3.1.16, 1.1.1.211 | ACAA2 and HADHB and HADHA | -
Medium-Chain Acyl Coenzyme A Dehydrogenase | (11Z)-eicosenoyl-CoA + FAD → FADH2 + trans,cis-2,11-eicosadienoyl-CoA | mitochondria | 1.3.8.7, 1.3.8.8, 1.3.8.9, 1.3.99.- | ACADVL or ACAD9 or ACADL or ACADM | -
Enoyl Coenzyme A Hydratase | H2O + trans,cis-2,11-eicosadienoyl-CoA → 3(S)-hydroxy-11-cis-eicosenoyl-CoA | mitochondria | 4.2.1.17 | HADHA and ENSBTAG00000017710 and EHHADH | -
3-Hydroxyacyl Coenzyme A Dehydrogenase | 3(S)-hydroxy-11-cis-eicosenoyl-CoA + NAD+ → 3-oxo-11-cis-eicosenoyl-CoA + H+ + NADH | mitochondria | 1.1.1.35, 1.1.1.211 | (HADH or ENSBTAG00000039406) and HADHA and HSD17B10 | -
Acetyl Coenzyme A C-Acyltransferase | 3-oxo-11-cis-eicosenoyl-CoA + CoA → acetyl-CoA + oleoyl-CoA | mitochondria | 2.3.1.16, 1.1.1.211 | ACAA2 and HADHB and HADHA | -
HMR_3226 | FAD + oleoyl-CoA → FADH2 + trans,cis-octadeca-2,9-dienoyl-CoA | mitochondria | 1.3.8.7, 1.3.8.8, 1.3.8.9, 1.3.99.- | ACADVL or ACAD9 or ACADL or ACADM | -
HMR_3227 | H2O + trans,cis-octadeca-2,9-dienoyl-CoA → (S)-3-hydroxyoleyleoyl-CoA | mitochondria | 4.2.1.17 | HADHA and ENSBTAG00000017710 and EHHADH | -
HMR_3228 | (S)-3-hydroxyoleyleoyl-CoA + NAD+ → 3-oxooleoyl-CoA + H+ + NADH | mitochondria | 1.1.1.35, 1.1.1.211 | (HADH or ENSBTAG00000039406) and HADHA and HSD17B10 | -
Acetyl Coenzyme A C-Acyltransferase | 3-oxooleoyl-CoA + CoA → 7-hexadecenoyl-CoA + acetyl-CoA | mitochondria | 2.3.1.16, 1.1.1.211 | ACAA2 and HADHB and HADHA | -
Medium-Chain Acyl Coenzyme A Dehydrogenase | 7-hexadecenoyl-CoA + FAD → FADH2 + trans,cis-hexadeca-2,7-dienoyl-CoA | mitochondria | 1.3.8.7, 1.3.8.8, 1.3.8.9, 1.3.99.- | ACADVL or ACAD9 or ACADL or ACADM | 1047780, 8973539, 11135616
Enoyl Coenzyme A Hydratase | H2O + trans,cis-hexadeca-2,7-dienoyl-CoA → (S)-3-hydroxy-7-hexadecenoyl-CoA | mitochondria | 4.2.1.17 | HADHA and ENSBTAG00000017710 and EHHADH | 9920399, 10407780, 9568246, 7923814
3-Hydroxyacyl Coenzyme A Dehydrogenase | (S)-3-hydroxy-7-hexadecenoyl-CoA + NAD+ → 3-oxo-7-hexadecenoyl-CoA + H+ + NADH | mitochondria | 1.1.1.35, 1.1.1.211 | (HADH or ENSBTAG00000039406) and HADHA and HSD17B10 | 7923814, 8319713, 11427448, 9920399
Acetyl Coenzyme A C-Acyltransferase | 3-oxo-7-hexadecenoyl-CoA + CoA → 5-tetradecenoyl-CoA + acetyl-CoA | mitochondria | 2.3.1.16, 1.1.1.211 | ACAA2 and HADHB and HADHA | 7923814, 9920399, 9568246
Medium-Chain Acyl Coenzyme A Dehydrogenase | 5-tetradecenoyl-CoA + FAD → FADH2 + trans,cis-myristo-2,5-dienoyl-CoA | mitochondria | 1.3.8.7, 1.3.8.8, 1.3.8.9, 1.3.99.- | ACADVL or ACAD9 or ACADL or ACADM | 1047780, 8973539, 11135616
Enoyl Coenzyme A Hydratase | H2O + trans,cis-myristo-2,5-dienoyl-CoA → cis-(3S)-hydroxytetradec-5-enoyl-CoA | mitochondria | 4.2.1.17 | HADHA and ENSBTAG00000017710 and EHHADH | 9568246, 7923814, 9920399, 10407780
3-Hydroxyacyl Coenzyme A Dehydrogenase | cis-(3S)-hydroxytetradec-5-enoyl-CoA + NAD+ → 3-oxomyrist-5-enoyl-CoA + H+ + NADH | mitochondria | 1.1.1.35, 1.1.1.211 | (HADH or ENSBTAG00000039406) and HADHA and HSD17B10 | 8319713, 11427448, 9920399, 7923814
Acetyl Coenzyme A C-Acyltransferase | 3-oxomyrist-5-enoyl-CoA + CoA → (3Z)-dodecenoyl-CoA + acetyl-CoA | mitochondria | 2.3.1.16, 1.1.1.211 | ACAA2 and HADHB and HADHA | 9920399, 9568246, 7923814
HMR_3239 | (2E)-dodecenoyl-CoA ⇌ (3Z)-dodecenoyl-CoA | mitochondria | 5.3.3.8, 5.3.3.- | ECI1 or ECI2 or ECH1 | 8486162

Genes: ACADVL, ACAD9, ACADL, ACADM, HADHA, ENSBTAG00000017710, EHHADH, HADH, ENSBTAG00000039406, HSD17B10, ACAA2, HADHB, ECI1, ECI2, ECH1